# IDI1
Organism: Homo sapiens

Predicted complexes listed under this subunit:
SH3BGRL, IDI1 [hu.MAP3]
SH3BGRL, IDI1, MYLK4 [hu.MAP3]